Organism: Helicobacter pylori 26695, genome GCF_000307795.1 (Campylobacterota); 8 of 18 orthologous groups of one pathway present.

- Glk, Glucokinase (COG0837; EC 2.7.1.2): C694_RS05670 (WP_001126886.1, 336 aa)
- Pgi, Glucose-6-phosphate isomerase (COG0166; EC 5.3.1.9): C694_RS06000 (WP_000957646.1, 545 aa)
- Fba, Fructose bisphosphate aldolase, class II (COG0191; EC 4.1.2.13): C694_RS00910 (WP_000960471.1, 307 aa)
- TpiA, Triosephosphate isomerase (COG0149; EC 5.3.1.1): C694_RS01000 (WP_000160988.1, 234 aa)
- GapA, Glyceraldehyde-3-phosphate dehydrogenase (COG0057; EC 1.2.1.12): C694_RS04700 (WP_000688567.1, 332 aa), C694_RS06935 (WP_001122605.1, 330 aa)
- Pgk, 3-phosphoglycerate kinase (COG0126; EC 2.7.2.3): C694_RS06930 (WP_000880064.1, 402 aa)
- GpmI, Phosphoglycerate mutase, BPG-independent (COG0696; EC 5.4.2.12): C694_RS04990 (WP_000057737.1, 491 aa)
- Eno, Enolase (COG0148; EC 4.2.1.11): C694_RS00800 (WP_000955673.1, 426 aa)
Not found in this genome: Hxk (COG5026), OxdD (COG2140), PfkA (COG0205), RbsK (COG0524), Pfk2 (COG4809), Fba1 (COG3588), FbaB (COG1830), GpmA (COG0588), ApgM (COG3635), PykF (COG0469)

Pathway or system: Glycolysis.
